beta-Alanine metabolism - Pantoea dispersa
KEGG pathway pdip00410
Organism: Pantoea dispersa (Prokaryotes > Bacteria > Enterobacteria > Pantoea)
Projected from a reference pathway through KEGG orthologs, so not all of it need apply to this organism.
Only part of this genome's gene assignments is listed here.
Class: Metabolism > Metabolism of other amino acids

[Reactions]
* Propenoyl-CoA <=> 3-Hydroxypropionyl-CoA. 3-Hydroxypropionyl-CoA <=> Propenoyl-CoA + H2O (R03045, EC 4.2.1.17). Catalysed by 3-hydroxyacyl-CoA dehydrogenase / enoyl-CoA hydratase / 3-hydroxybutyryl-CoA epimerase: fadJ (KFZ74_06535); 3-hydroxyacyl-CoA dehydrogenase / enoyl-CoA hydratase / 3-hydroxybutyryl-CoA epimerase / enoyl-CoA isomerase: fadB (KFZ74_18605).
* 3-Oxopropanoate => Acetyl-CoA. 3-Oxopropanoate + CoA + NAD+ <=> Acetyl-CoA + CO2 + NADH + H+ (R00705, EC 1.2.1.18, 1.2.1.27). Catalysed by malonate-semialdehyde dehydrogenase (acetylating) / methylmalonate-semialdehyde dehydrogenase: KFZ74_01085.
* 3-Oxopropanoate => Acetyl-CoA. 3-Oxopropanoate + CoA + NADP+ <=> Acetyl-CoA + CO2 + NADPH + H+ (R00706, EC 1.2.1.18). Catalysed by malonate-semialdehyde dehydrogenase (acetylating) / methylmalonate-semialdehyde dehydrogenase: KFZ74_01085.
* 3-Oxopropanoate <=> beta-Alanine. L-Alanine + 3-Oxopropanoate <=> Pyruvate + beta-Alanine (R00907, EC 2.6.1.18). Catalysed by beta-alanine--pyruvate transaminase: KFZ74_21045.
* beta-Alanine => Pantothenate. ATP + (R)-Pantoate + beta-Alanine <=> AMP + Diphosphate + Pantothenate (R02473, EC 6.3.2.1). Catalysed by pantoate--beta-alanine ligase: panC (KFZ74_16320).
* L-Aspartate => beta-Alanine. L-Aspartate <=> beta-Alanine + CO2 (R00489, EC 4.1.1.11). Catalysed by aspartate 1-decarboxylase: panD (KFZ74_16325).
